Pathway: Thiamine metabolism - Marinomonas foliarum
KEGG pathway mfoi00730
Organism: Marinomonas foliarum (Prokaryotes > Bacteria > other Gammaproteobacteria > Marinomonas)
Genes are placed on KEGG's reference pathway by orthology. The organism may not use every step.
Class: Metabolism > Metabolism of cofactors and vitamins

Thiamine salvage pathway, HMP/HET => TMP (module M00899, complete in this genome):
Step 1: 5-(2-Hydroxyethyl)-4-methylthiazole => 4-Methyl-5-(2-phosphooxyethyl)thiazole. ATP + 5-(2-Hydroxyethyl)-4-methylthiazole <=> ADP + 4-Methyl-5-(2-phosphooxyethyl)thiazole (R04448, EC 2.7.1.50). Catalysed by hydroxyethylthiazole kinase: thiM (JSY38_11750).
Step 2: New starting compound: 4-Amino-5-hydroxymethyl-2-methylpyrimidine => 4-Amino-2-methyl-5-(phosphooxymethyl)pyrimidine. ATP + 4-Amino-5-hydroxymethyl-2-methylpyrimidine <=> ADP + 4-Amino-2-methyl-5-(phosphooxymethyl)pyrimidine (R03471, EC 2.7.1.49). Catalysed by hydroxymethylpyrimidine/phosphomethylpyrimidine kinase: thiD (JSY38_11725); hydroxymethylpyrimidine kinase / phosphomethylpyrimidine kinase / thiamine-phosphate diphosphorylase: thiE (JSY38_01415).
Step 3: 4-Amino-2-methyl-5-(phosphooxymethyl)pyrimidine => 4-Amino-5-hydroxymethyl-2-methylpyrimidine diphosphate. ATP + 4-Amino-2-methyl-5-(phosphooxymethyl)pyrimidine <=> ADP + 4-Amino-5-hydroxymethyl-2-methylpyrimidine diphosphate (R04509, EC 2.7.4.7). Catalysed by hydroxymethylpyrimidine/phosphomethylpyrimidine kinase: thiD; hydroxymethylpyrimidine kinase / phosphomethylpyrimidine kinase / thiamine-phosphate diphosphorylase: thiE.
Step 4: 4-Amino-5-hydroxymethyl-2-methylpyrimidine diphosphate + 4-Methyl-5-(2-phosphooxyethyl)thiazole => Thiamin monophosphate. 4-Amino-5-hydroxymethyl-2-methylpyrimidine diphosphate + 4-Methyl-5-(2-phosphooxyethyl)thiazole <=> Diphosphate + Thiamin monophosphate (R03223, EC 2.5.1.3). Catalysed by thiamine-phosphate pyrophosphorylase: thiE (JSY38_11755); hydroxymethylpyrimidine kinase / phosphomethylpyrimidine kinase / thiamine-phosphate diphosphorylase: thiE.

Thiamine biosynthesis, prokaryotes, AIR (+ DXP/tyrosine) => TMP/TPP (module M00127, partly present):
Step 1: Sulfur-carrier protein => Adenylyl-[sulfur-carrier protein]. Reaction R07459. No gene is listed for this step.
Step 2: Adenylyl-[sulfur-carrier protein] => Thiocarboxy-[sulfur-carrier protein]. [Enzyme]-S-sulfanylcysteine + Adenylyl-[sulfur-carrier protein] + Reduced acceptor <=> AMP + Thiocarboxy-[sulfur-carrier protein] + [Enzyme]-cysteine + Acceptor (R07461, EC 2.8.1.4). Catalysed by tRNA uracil 4-sulfurtransferase: thiI (JSY38_07000).
Step 3: New starting compound: L-Tyrosine => Iminoglycine. L-Tyrosine + S-Adenosyl-L-methionine + Reduced acceptor <=> Iminoglycine + 4-Cresol + 5'-Deoxyadenosine + L-Methionine + Acceptor (R10246, EC 4.1.99.19). Catalysed by 2-iminoacetate synthase: thiH (JSY38_01400).
Step 4: 1-Deoxy-D-xylulose 5-phosphate + Iminoglycine + Thiocarboxy-[sulfur-carrier protein] => 2-[(2R,5Z)-2-Carboxy-4-methylthiazol-5(2H)-ylidene]ethyl phosphate. 1-Deoxy-D-xylulose 5-phosphate + Iminoglycine + Thiocarboxy-[sulfur-carrier protein] <=> 2-[(2R,5Z)-2-Carboxy-4-methylthiazol-5(2H)-ylidene]ethyl phosphate + Sulfur-carrier protein + 2 H2O (R10247, EC 2.8.1.10). Catalysed by thiazole synthase: JSY38_01405.
Step 5: 2-[(2R,5Z)-2-Carboxy-4-methylthiazol-5(2H)-ylidene]ethyl phosphate => 2-(2-Carboxy-4-methylthiazol-5-yl)ethyl phosphate. Reaction R09977. No gene is listed for this step.
Step 6: New starting compound: Aminoimidazole ribotide => 4-Amino-2-methyl-5-(phosphooxymethyl)pyrimidine. Aminoimidazole ribotide + S-Adenosyl-L-methionine <=> 4-Amino-2-methyl-5-(phosphooxymethyl)pyrimidine + 5'-Deoxyadenosine + L-Methionine + Formate + CO (R03472, EC 4.1.99.17). Catalysed by phosphomethylpyrimidine synthase: thiC (JSY38_01420).
Step 7: 4-Amino-2-methyl-5-(phosphooxymethyl)pyrimidine => 4-Amino-5-hydroxymethyl-2-methylpyrimidine diphosphate. Reaction R04509 (thiD, thiE), as in step 3 of module M00899.
Step 8: 4-Amino-5-hydroxymethyl-2-methylpyrimidine diphosphate + 2-(2-Carboxy-4-methylthiazol-5-yl)ethyl phosphate => Thiamin monophosphate. 4-Amino-5-hydroxymethyl-2-methylpyrimidine diphosphate + 2-(2-Carboxy-4-methylthiazol-5-yl)ethyl phosphate <=> Thiamin monophosphate + Diphosphate + CO2 (R10712, EC 2.5.1.3). Catalysed by thiamine-phosphate pyrophosphorylase: thiE; hydroxymethylpyrimidine kinase / phosphomethylpyrimidine kinase / thiamine-phosphate diphosphorylase: thiE.
Step 9: Thiamin monophosphate => Thiamin diphosphate. ATP + Thiamin monophosphate <=> ADP + Thiamin diphosphate (R00617, EC 2.7.4.16). Catalysed by thiamine-monophosphate kinase: thiL (JSY38_07560).

Further reactions:
Thiamin monophosphate => Thiamine. Thiamin monophosphate + H2O <=> Thiamine + Orthophosphate (R02135, EC 3.1.3.100). Catalysed by ribosome biogenesis GTPase / thiamine phosphate phosphatase: rsgA (JSY38_03665), rsgA (JSY38_12435), rsgA (JSY38_17060).
Thiamin diphosphate => Thiamin monophosphate. Thiamin diphosphate + H2O <=> Thiamin monophosphate + Orthophosphate (R00615, EC 3.6.1.-). Catalysed by ribosome biogenesis GTPase / thiamine phosphate phosphatase: rsgA.
Thiamin diphosphate => Thiamin triphosphate. Thiamin diphosphate + ADP <=> Thiamin triphosphate + AMP (R11319, EC 2.7.4.3). Catalysed by adenylate kinase: adk (JSY38_04715).
Thiamine => 4-Amino-5-hydroxymethyl-2-methylpyrimidine + 5-(2-Hydroxyethyl)-4-methylthiazole. Thiamine + H2O <=> 4-Amino-5-hydroxymethyl-2-methylpyrimidine + 5-(2-Hydroxyethyl)-4-methylthiazole + H+ (R02133, EC 3.5.99.2). Catalysed by thiaminase (transcriptional activator TenA): tenA (JSY38_11745).
4-Amino-5-aminomethyl-2-methylpyrimidine => 4-Amino-5-hydroxymethyl-2-methylpyrimidine. 4-Amino-5-aminomethyl-2-methylpyrimidine + H2O <=> 4-Amino-5-hydroxymethyl-2-methylpyrimidine + Ammonia (R09993, EC 3.5.99.2). Catalysed by thiaminase (transcriptional activator TenA): tenA.
D-Glyceraldehyde 3-phosphate + Pyruvate => 1-Deoxy-D-xylulose 5-phosphate. Pyruvate + D-Glyceraldehyde 3-phosphate <=> 1-Deoxy-D-xylulose 5-phosphate + CO2 (R05636, EC 2.2.1.7). Catalysed by 1-deoxy-D-xylulose-5-phosphate synthase: dxs (JSY38_05170).
[Enzyme]-cysteine + L-Cysteine => [Enzyme]-S-sulfanylcysteine. [Enzyme]-cysteine + L-Cysteine <=> [Enzyme]-S-sulfanylcysteine + L-Alanine (R07460, EC 2.8.1.7). Catalysed by cysteine desulfurase: JSY38_04225.

Compounds on the reference map, across all species:
NAD+; Pyridoxal phosphate; Pyruvate; Glycine; Thiamin diphosphate; L-Tyrosine; L-Cysteine; D-Glyceraldehyde 3-phosphate; Thiamine; Thiamin monophosphate; 4-Amino-5-hydroxymethyl-2-methylpyrimidine; Thiamine acetic acid; Thiamin triphosphate; Aminoimidazole ribotide; 5-(2-Hydroxyethyl)-4-methylthiazole; 4-Methyl-5-(2-phosphooxyethyl)thiazole; 4-Amino-2-methyl-5-(phosphooxymethyl)pyrimidine; 4-Amino-5-hydroxymethyl-2-methylpyrimidine diphosphate; Thiamine aldehyde; 1-Deoxy-D-xylulose 5-phosphate; Iminoglycine; Sulfur-carrier protein; [Enzyme]-cysteine; [Enzyme]-S-sulfanylcysteine; Adenylyl-[sulfur-carrier protein]; Thiocarboxy-[sulfur-carrier protein]; N-Formyl-4-amino-5-aminomethyl-2-methylpyrimidine; 2-[(2R,5Z)-2-Carboxy-4-methylthiazol-5(2H)-ylidene]ethyl phosphate; 2-(2-Carboxy-4-methylthiazol-5-yl)ethyl phosphate; 4-Amino-5-aminomethyl-2-methylpyrimidine; ADP-5-ethyl-4-methylthiazole-2-carboxylate

Modules complete in this genome:
Thiamine salvage pathway, HMP/HET => TMP (M00899)

Related pathways:
Glycolysis / Gluconeogenesis; Purine metabolism; Glycine, serine and threonine metabolism; Cysteine and methionine metabolism; Phenylalanine, tyrosine and tryptophan biosynthesis; Vitamin B6 metabolism
